Organism: Aspergillus aculeatus ATCC 16872. Proteins placed by automatic annotation (unreviewed entries).

Other members. Genes: ASPACDRAFT_61904 (A0A1L9WQG3), ASPACDRAFT_79632 (A0A1L9WRS1), ASPACDRAFT_117994 (A0A1L9WV95), ASPACDRAFT_1855989 (A0A1L9WVX6), ASPACDRAFT_39185 (A0A1L9X540), ASPACDRAFT_74214 (A0A1L9X8E1)

Pathway: xylan degradation (glycan degradation) in Aspergillus aculeatus ATCC 16872.
